# Glycolysis / Gluconeogenesis - Halobacterium salinarum NRC-1
KEGG pathway hal00010
Organism: Halobacterium salinarum NRC-1 (Prokaryotes > Archaea > Methanobacteriota > Halobacterium)
Genes are placed on KEGG's reference pathway by orthology. The organism may not use every step.
Class: Metabolism > Carbohydrate metabolism

Glycolysis, core module involving three-carbon compounds (module M00002, complete in this genome)
1. Glycerone phosphate <=> D-Glyceraldehyde 3-phosphate. D-Glyceraldehyde 3-phosphate <=> Glycerone phosphate (R01015, EC 5.3.1.1). Catalysed by triosephosphate isomerase (TIM): tpiA (VNG_1027G).
2. D-Glyceraldehyde 3-phosphate <=> 3-Phospho-D-glyceroyl phosphate. D-Glyceraldehyde 3-phosphate + Orthophosphate + NAD+ <=> 3-Phospho-D-glyceroyl phosphate + NADH + H+ (R01061, EC 1.2.1.59). Catalysed by glyceraldehyde-3-phosphate dehydrogenase (NAD(P)+) (phosphorylating): gapB (VNG_0095G). Alternatively: D-Glyceraldehyde 3-phosphate + Orthophosphate + NADP+ <=> 3-Phospho-D-glyceroyl phosphate + NADPH + H+ (R01063, EC 1.2.1.59). Catalysed by glyceraldehyde-3-phosphate dehydrogenase (NAD(P)+) (phosphorylating): gapB.
3. 3-Phospho-D-glyceroyl phosphate <=> 3-Phospho-D-glycerate. ATP + 3-Phospho-D-glycerate <=> ADP + 3-Phospho-D-glyceroyl phosphate (R01512, EC 2.7.2.3). Catalysed by phosphoglycerate kinase: pgk (VNG_1216G).
4. 3-Phospho-D-glycerate <=> 2-Phospho-D-glycerate. 2-Phospho-D-glycerate <=> 3-Phospho-D-glycerate (R01518, EC 5.4.2.12). Catalysed by 2,3-bisphosphoglycerate-independent phosphoglycerate mutase: gpm (VNG_1887G).
5. 2-Phospho-D-glycerate <=> Phosphoenolpyruvate. 2-Phospho-D-glycerate <=> Phosphoenolpyruvate + H2O (R00658, EC 4.2.1.11). Catalysed by enolase 1/2/3: eno (VNG_1142G).
6. Phosphoenolpyruvate => Pyruvate. ATP + Pyruvate <=> ADP + Phosphoenolpyruvate (R00200, EC 2.7.1.40). Catalysed by pyruvate kinase: pykA (VNG_0324G).

Pyruvate oxidation, pyruvate => acetyl-CoA (module M00307, complete in this genome)
1. Pyruvate + Thiamin diphosphate => 2-(alpha-Hydroxyethyl)thiamine diphosphate. Pyruvate + Thiamin diphosphate <=> 2-(alpha-Hydroxyethyl)thiamine diphosphate + CO2 (R00014, EC 1.2.4.1). Catalysed by pyruvate dehydrogenase E1 component subunit alpha: pdhA1 (VNG_1926G), pdhA2 (VNG_2217G); pyruvate dehydrogenase E1 component subunit beta: pdhB (VNG_2218G).
2. 2-(alpha-Hydroxyethyl)thiamine diphosphate + Enzyme N6-(lipoyl)lysine <=> [Dihydrolipoyllysine-residue acetyltransferase] S-acetyldihydrolipoyllysine + Thiamin diphosphate (R03270, EC 1.2.4.1). Catalysed by pyruvate dehydrogenase E1 component subunit alpha: pdhA1, pdhA2; pyruvate dehydrogenase E1 component subunit beta: pdhB.
3. [Dihydrolipoyllysine-residue acetyltransferase] S-acetyldihydrolipoyllysine <=> Acetyl-CoA + Enzyme N6-(dihydrolipoyl)lysine. Acetyl-CoA + Enzyme N6-(dihydrolipoyl)lysine <=> CoA + [Dihydrolipoyllysine-residue acetyltransferase] S-acetyldihydrolipoyllysine (R02569, EC 2.3.1.12). Catalysed by pyruvate dehydrogenase E2 component (dihydrolipoyllysine-residue acetyltransferase): dsa (VNG_2219G).
Alternative to steps 1-3: Pyruvate => Acetyl-CoA. Pyruvate + CoA + NAD+ <=> Acetyl-CoA + CO2 + NADH + H+ (R00209, EC 1.2.1.104). Catalysed by pyruvate dehydrogenase E1 component subunit alpha: pdhA1, pdhA2; pyruvate dehydrogenase E1 component subunit beta: pdhB; dihydrolipoyl dehydrogenase: lpdA (VNG_2220G); pyruvate dehydrogenase E2 component (dihydrolipoyllysine-residue acetyltransferase): dsa. Alternatively: 2 Reduced ferredoxin + Acetyl-CoA + CO2 + 2 H+ <=> 2 Oxidized ferredoxin + Pyruvate + CoA (R01196, EC 1.2.7.1, 1.2.7.11). Catalysed by pyruvate ferredoxin oxidoreductase alpha subunit: korA (VNG_1128G); pyruvate ferredoxin oxidoreductase beta subunit: korB (VNG_1125G); 2-oxoglutarate/2-oxoacid ferredoxin oxidoreductase subunit alpha: porA (VNG_0474G); 2-oxoglutarate/2-oxoacid ferredoxin oxidoreductase subunit beta: porB (VNG_0473G).
4. Enzyme N6-(dihydrolipoyl)lysine <=> Enzyme N6-(lipoyl)lysine. Enzyme N6-(dihydrolipoyl)lysine + NAD+ <=> Enzyme N6-(lipoyl)lysine + NADH + H+ (R07618, EC 1.8.1.4). Catalysed by dihydrolipoyl dehydrogenase: lpdA.

Glycolysis (Embden-Meyerhof pathway), glucose => pyruvate (module M00001, partly present)
1. alpha-D-Glucose => alpha-D-Glucose 6-phosphate. ATP + alpha-D-Glucose <=> ADP + alpha-D-Glucose 6-phosphate (R01786, EC 2.7.1.2). Catalysed by glucokinase: glcK (VNG_2629G).
2. alpha-D-Glucose 6-phosphate <=> D-Fructose 6-phosphate (R13199, EC 5.3.1.9). Catalysed by glucose-6-phosphate isomerase: pgi (VNG_1992G).
3. D-Fructose 6-phosphate => D-Fructose 1,6-bisphosphate. Reaction R00756 or R05805. No gene is listed for this step.
4. D-Fructose 1,6-bisphosphate <=> Glycerone phosphate + D-Glyceraldehyde 3-phosphate (R01068, EC 4.1.2.13). Catalysed by fructose-bisphosphate aldolase, class I: VNG_0683C; fructose-bisphosphate aldolase / 2-amino-3,7-dideoxy-D-threo-hept-6-ulosonate synthase: VNG_0309C.
5. Glycerone phosphate <=> D-Glyceraldehyde 3-phosphate. Reaction R01015 (tpiA), as in step 1 of module M00002.
6. D-Glyceraldehyde 3-phosphate <=> 3-Phospho-D-glyceroyl phosphate. Reaction R01061 (gapB), as in step 2 of module M00002. Alternatively: Reaction R01063 (gapB), as in step 2 of module M00002.
7. 3-Phospho-D-glyceroyl phosphate <=> 3-Phospho-D-glycerate. Reaction R01512 (pgk), as in step 3 of module M00002.
8. 3-Phospho-D-glycerate <=> 2-Phospho-D-glycerate. Reaction R01518 (gpm), as in step 4 of module M00002.
9. 2-Phospho-D-glycerate <=> Phosphoenolpyruvate. Reaction R00658 (eno), as in step 5 of module M00002.
10. Phosphoenolpyruvate => Pyruvate. Reaction R00200 (pykA), as in step 6 of module M00002.

Further reactions
D-Fructose 1,6-bisphosphate => D-Fructose 6-phosphate. D-Fructose 1,6-bisphosphate + H2O <=> D-Fructose 6-phosphate + Orthophosphate (R00762, EC 3.1.3.11). Catalysed by fructose-1,6-bisphosphatase I: fbp (VNG_0684G).
beta-D-Glucose => beta-D-Glucose 6-phosphate. ATP + beta-D-Glucose <=> ADP + beta-D-Glucose 6-phosphate (R01600, EC 2.7.1.2). Catalysed by glucokinase: glcK.
alpha-D-Glucose 6-phosphate <=> beta-D-Glucose 6-phosphate (R02739, EC 5.3.1.9). Catalysed by glucose-6-phosphate isomerase: pgi.
alpha-D-Glucose 6-phosphate <=> beta-D-Fructose 6-phosphate (R02740, EC 5.3.1.9). Catalysed by glucose-6-phosphate isomerase: pgi.
D-Glyceraldehyde 3-phosphate => 3-Phospho-D-glycerate. D-Glyceraldehyde 3-phosphate + NADP+ + H2O <=> 3-Phospho-D-glycerate + NADPH + H+ (R01058, EC 1.2.1.90). Catalysed by glyceraldehyde-3-phosphate dehydrogenase [NAD(P)+]: gap (VNG_0937G).
D-Glyceraldehyde 3-phosphate => 3-Phospho-D-glycerate. D-Glyceraldehyde 3-phosphate + NAD+ + H2O <=> 3-Phospho-D-glycerate + NADH + H+ (R10860, EC 1.2.1.90). Catalysed by glyceraldehyde-3-phosphate dehydrogenase [NAD(P)+]: gap.
Pyruvate <=> Phosphoenolpyruvate. ATP + Pyruvate + H2O <=> AMP + Phosphoenolpyruvate + Orthophosphate (R00199, EC 2.7.9.2). Catalysed by pyruvate, water dikinase: ppsA (VNG_0330G).
Acetyl-CoA => Acetate. ATP + Acetate + CoA <=> ADP + Acetyl-CoA + Orthophosphate (R00229, EC 6.2.1.13). Catalysed by acetate---CoA ligase (ADP-forming): acs3 (VNG_0940G).
Acetate => Acetyl-CoA. ATP + Acetate + CoA <=> AMP + Diphosphate + Acetyl-CoA (R00235, EC 6.2.1.1). Catalysed by acetyl-CoA synthetase: acs1 (VNG_0484G), acs2 (VNG_0997G).
Acetaldehyde <=> Acetate. Acetaldehyde + NAD+ + H2O <=> Acetate + NADH + H+ (R00710, EC 1.2.1.3). Catalysed by aldehyde dehydrogenase (NAD+): aldY2 (VNG_0771G), aldY1 (VNG_2513G).
D-Glucose 1-phosphate <=> alpha-D-Glucose 6-phosphate (R00959, EC 5.4.2.2). Catalysed by phosphomannomutase / phosphoglucomutase: pmu1 (VNG_2206G).

Modules complete in this genome
Glycolysis, core module involving three-carbon compounds (M00002)
Pyruvate oxidation, pyruvate => acetyl-CoA (M00307)
